Oxidative Phosphorylation in Thalassolituus oleivorans MIL 1
Subsystem of EMBL GEMs Thalassolituus oleivorans MIL 1, a genome-scale metabolic model of Thalassolituus oleivorans MIL 1. It holds 25 reactions and 37 genes.
The model file names no subsystems; reactions are grouped by the subsystem or pathway that their identifiers have in BiGG, VMH, KEGG or MetaCyc, so a group may be only a fragment of its pathway.

reaction | equation | compartment | EC | gene rule | PMID
ATP synthase (four protons for one ATP) (periplasm) | ADP [cytosol] + Phosphate [cytosol] + 4 H+ [periplasm] -> ATP [cytosol] + 3 H+ [cytosol] + H2O [cytosol] | several | 3.6.3.14 | WP_015488777.1 and WP_015488778.1 and WP_015488779.1 and WP_015488780.1 and WP_015488781.1 and WP_015488783.1 and WP_015488784.1 and WP_025266606.1 | -
Cytochrome oxidase bd (ubiquinol-8: 2 protons) | 2 H+ [cytosol] + 0.5 O2 [cytosol] + Ubiquinol-8 [cytosol] -> H2O [cytosol] + Ubiquinone-8 [cytosol] + 2 H+ [extracellular space] | several | - | WP_015488506.1 and WP_015488507.1 | -
Cytochrome oxidase bd (ubiquinol-8: 2 protons) (periplasm) | 2 H+ [cytosol] + 0.5 O2 [cytosol] + Ubiquinol-8 [cytosol] -> H2O [cytosol] + Ubiquinone-8 [cytosol] + 2 H+ [periplasm] | several | - | WP_015488506.1 and WP_015488507.1 | -
Formate dehydrogenase (quinone-8: 2 protons) | Formate [cytosol] + 3 H+ [cytosol] + Ubiquinone-8 [cytosol] -> CO2 [cytosol] + Ubiquinol-8 [cytosol] + 2 H+ [extracellular space] | several | 1.2.2.1 | WP_015487083.1 | -
Glycerol-3-phosphate dehydrogenase (ubiquinone-8) | Glycerol 3-phosphate + Ubiquinone-8 -> Dihydroxyacetone phosphate + Ubiquinol-8 | cytosol | - | WP_015486642.1 | -
Glucose dehydrogenase (ubiquinone-8 as acceptor) (periplasm) | Ubiquinone-8 [cytosol] + D-Glucose [periplasm] + H2O [periplasm] -> Ubiquinol-8 [cytosol] + D-Gluconate [periplasm] + H+ [periplasm] | several | - | WP_015487001.1 | -
L-Lactate dehydrogenase (ubiquinone) | L-Lactate + Ubiquinone-8 -> Pyruvate + Ubiquinol-8 | cytosol | 1.1.2.3 | WP_015487876.1 | -
NADH dehydrogenase (ubiquinone-8 ) | H+ + NADH + Ubiquinone-8 -> NAD+ + Ubiquinol-8 | cytosol | - | WP_015485623.1 | -
NAD transhydrogenase | NAD+ + NADPH -> NADH + NADP+ | cytosol | 1.6.1.3 | WP_015486954.1 or (WP_015486585.1 and WP_015486587.1) | -
Nitrite Reductase (NADH) | 5 H+ + 3 NADH + Nitrite -> 2 H2O + 3 NAD+ + Ammonium | cytosol | 1.7.1.4 | WP_015486605.1 and WP_015486606.1 | -
QRr | H+ + NADPH + Ubiquinone -> NADP+ + Ubiquinol | cytosol | - | WP_015486982.1 | -
Succinate dehydrogenase (irreversible) | Ubiquinone-8 + Succinate -> Fumarate + Ubiquinol-8 | cytosol | - | WP_015486649.1 and WP_015486650.1 and WP_015486651.1 and WP_041588438.1 | -
NAD(P) transhydrogenase | NADH [cytosol] + NADP+ [cytosol] + 2 H+ [extracellular space] -> 2 H+ [cytosol] + NAD+ [cytosol] + NADPH [cytosol] | several | 1.6.1.1 | WP_015486585.1 and WP_015486587.1 | -
NAD(P) transhydrogenase (periplasm) | NADH [cytosol] + NADP+ [cytosol] + 2 H+ [periplasm] -> 2 H+ [cytosol] + NAD+ [cytosol] + NADPH [cytosol] | several | 1.6.1.1 | WP_015486585.1 and WP_015486587.1 | -
Thioredoxin reductase (NADPH) | H+ + NADPH + Oxidized thioredoxin -> NADP+ + Reduced thioredoxin | cytosol | 1.8.1.9 | WP_015487727.1 or WP_015487996.1 or WP_015488297.1 or (WP_015487727.1 and WP_015487996.1) or (WP_015487727.1 and WP_015488647.1) | -
CYO1b | 0.5 O2 + 2 Ferrocytochrome c C42H53FeN8O6S2 -> H2O + 2 Ferricytochrome c | cytosol | - | WP_015487128.1 and WP_015487129.1 and WP_015487130.1 and WP_015487131.1 | -
CYO1 KT | 2 H+ [cytosol] + Ubiquinol-8 [cytosol] + 2 Ferricytochrome c [cytosol] -> Ubiquinone-8 [cytosol] + 2 H+ [periplasm] + 2 Ferrocytochrome c C42H53FeN8O6S2 [cytosol] | several | - | WP_015485584.1 and WP_015485585.1 and WP_015485586.1 | -
Cytochrome oxidase bd (menaquinol-8: 2 protons) (periplasm) | 2 H+ [cytosol] + Menaquinol 8 [cytosol] + 0.5 O2 [cytosol] -> H2O [cytosol] + Menaquinone 8 [cytosol] + 2 H+ [periplasm] | several | - | WP_015488506.1 and WP_015488507.1 | -
Glycerol-3-phosphate dehydrogenase (menaquinone-8) | Glycerol 3-phosphate + Menaquinone 8 -> Dihydroxyacetone phosphate + Menaquinol 8 | cytosol | - | WP_015486642.1 | -
L-Lactate dehydrogenase (menaquinone) | L-Lactate + Menaquinone 8 -> Menaquinol 8 + Pyruvate | cytosol | 1.1.2.3 | WP_015487876.1 | -
NADH dehydrogenase (menaquinone-8 & 0 protons) | H+ + Menaquinone 8 + NADH -> Menaquinol 8 + NAD+ | cytosol | - | WP_015485623.1 or WP_015487447.1 | -
NADPH Quinone Reductase (Menaquinone-8) | H+ + Menaquinone 8 + NADPH -> Menaquinol 8 + NADP+ | cytosol | - | WP_015487447.1 | -
Glycerol-3-phosphate dehydrogenase (demethylmenaquinone-8) | 2-Demethylmenaquinone 8 + Glycerol 3-phosphate -> 2-Demethylmenaquinol 8 + Dihydroxyacetone phosphate | cytosol | 1.1.99.5 | WP_015486642.1 | -
Tetrathionate Dehydrogenase Demethylmenaquinol 8 periplasm | 2-Demethylmenaquinol 8 [cytosol] + Tetrathionate [periplasm] -> 2-Demethylmenaquinone 8 [cytosol] + 2 H+ [periplasm] + 2 Thiosulfate [periplasm] | several | - | - | -
NADH dehydrogenase (demethylmenaquinone-8 & 0 protons) | 2-Demethylmenaquinone 8 + H+ + NADH -> 2-Demethylmenaquinol 8 + NAD+ | cytosol | - | WP_015485623.1 | -

Genes: WP_015488777.1, WP_015488778.1, WP_015488779.1, WP_015488780.1, WP_015488781.1, WP_015488783.1, WP_015488784.1, WP_025266606.1, WP_015487128.1, WP_015487129.1, WP_015487130.1, WP_015487131.1, WP_015485584.1, WP_015485585.1, WP_015485586.1, WP_015488506.1, WP_015488507.1, WP_015487083.1, WP_015486642.1, WP_015487001.1, WP_015487876.1, WP_015485623.1, WP_015487447.1, WP_015486954.1, WP_015486585.1, WP_015486587.1, WP_015486605.1, WP_015486606.1, WP_015486982.1, WP_015486649.1, WP_015486650.1, WP_015486651.1, WP_041588438.1, WP_015487727.1, WP_015487996.1, WP_015488297.1, WP_015488647.1